Organism: Microbacterium pseudoresistens. Proteins placed by automatic annotation (unreviewed entries).

Sub-pathway: (R)-pantoate from 3-methyl-2-oxobutanoate
Step 1 of 2: 3-methyl-2-oxobutanoate hydroxymethyltransferase (EC 2.1.2.11). Genes: panB (BKA02_001733, A0A7Y9EVJ0)
  (6R)-5,10-methylene-5,6,7,8-tetrahydrofolate + 3-methyl-2-oxobutanoate + H2O = 2-dehydropantoate + (6S)-5,6,7,8-tetrahydrofolate [RHEA:11824]

Sub-pathway: beta-alanine from L-aspartate
Step 1 of 1: aspartate 1-decarboxylase (EC 4.1.1.11). Genes: panD (BKA02_001734, A0A7Y9EVQ5)
  L-aspartate + H(+) = beta-alanine + CO2 [RHEA:19497]

Sub-pathway: (R)-pantothenate from (R)-pantoate and beta-alanine
Step 1 of 1: pantoate--beta-alanine ligase (AMP-forming) (EC 6.3.2.1). Genes: panC (BKA02_001735, A0A7Y9EX62)
  (R)-pantoate + beta-alanine + ATP = (R)-pantothenate + AMP + diphosphate + H(+) [RHEA:10912]

Pathway: (R)-pantothenate biosynthesis (cofactor biosynthesis) in Microbacterium pseudoresistens.
